Pyridoxal phosphate biosynthesis in Candidatus Peregrinibacteria bacterium

Genome GCA_016699145.1 (Other_Bacteria); 2 of 8 orthologous groups present.

- SNZ1, Pyridoxal 5'-phosphate synthase subunit PdxS (COG0214; EC 4.3.3.6): IPG41_03750 (QQR54293.1, 287 aa)
- SNZ2, Pyridoxal 5'-phosphate synthase subunit PdxT (glutamine amidotransferase) (COG0311; EC 4.3.3.6): IPG41_03745 (QQR54292.1, 176 aa)
Not found in this genome: PdxB (COG1052), dxs (COG1154), pdxA (COG1995), pdxJ (COG0854), pdxK (COG2240), pdxH (COG0259)
